Geraniol degradation in Brucella pinnipedialis (strain NCTC 12890 / BCCN 94-73 / B2/94)
Subsystem of Path2Models BMID000000140213, a genome-scale metabolic model of Brucella pinnipedialis (strain NCTC 12890 / BCCN 94-73 / B2/94). It holds 3 reactions and 3 genes.
The model assigns no subsystems; reactions are grouped by the KEGG pathway of their KEGG reaction, so a group may be only a fragment of its pathway. Arrows are two-way because the pipeline did not curate directions.

1. 3-hydroxy-5-methylhex-4-enoyl-CoA:NAD+ oxidoreductase, EC 1.1.1.35
   H(+) + NADH(2-) + 5-methyl-3-oxo-4-hexenoyl-CoA <-> 3-hydroxy-5-methylhex-4-enoyl-CoA + NAD(+)  (intracellular)
   Genes: BPI_II849

2. 3-hydroxy-5-methylhex-4-enoyl-CoA hydro-lyase, EC 4.2.1.-, 4.2.1.17
   H2O + (2E)-5-methylhexa-2,4-dienoyl-CoA <-> 3-hydroxy-5-methylhex-4-enoyl-CoA  (intracellular)
   Genes: BPI_I2241 or BPI_II849

3. 3-hydroxy-3-(4-methylpent-3-en-1-yl)glutaryl-CoA acetate-lyase (7-methyl-3-oxooct-6-enoyl-CoA-forming), EC 4.1.3.26, 4.1.3.4
   4 H(+) + acetate + 7-methyl-3-oxooct-6-enoyl-CoA OK <-> 4 H(+) + 3-hydroxy-3-(4-methylpent-3-en-1-yl)glutaryl-CoA(5-)  (intracellular)
   Genes: BPI_I17